Lipopolysaccharide biosynthesis in Pontibacter akesuensis

Class: Bacterial outer membrane biogenesis. Proteins placed by automatic annotation (unreviewed entries).

Member: 3-deoxy-8-phosphooctulonate synthase (EC 2.5.1.55). Genes: SAMN04487941_0865 (A0A1I7GAM4)
  D-arabinose 5-phosphate + phosphoenolpyruvate + H2O = 3-deoxy-alpha-D-manno-2-octulosonate-8-phosphate + phosphate [RHEA:14053]
